Organism: Simiduia agarivorans SA1 = DSM 21679. Proteins placed by automatic annotation (unreviewed entries).

Sub-pathway: agmatine from L-arginine
Step 1 of 1: arginine decarboxylase (EC 4.1.1.19). Genes: speA (M5M_06835, K4KX94)
  L-arginine + H(+) = agmatine + CO2 [RHEA:17641]

Pathway: agmatine biosynthesis (amine and polyamine biosynthesis) in Simiduia agarivorans SA1 = DSM 21679.
